Regulon: PK21510.1 targets (part 2 of 3)
Species: Cannabis sativa
Database: PlantRegMap
Method: promoter scan with the factor's binding motif, no further support

Genes with the motif in their promoter, continued:
PK04819.1_3, PK20591.1, PK20342.1_4, PK01211.2_3, PK22255.2, PK12772.1_3, PK10080.2, PK26527.1, PK00275.4_2, PK09948.1, PK16416.2, PK07426.1_3, PK21560.2_2, PK21738.1, PK01860.1, PK28015.1_2, PK28227.2, PK04169.2, PK02795.1_2, PK09986.1, PK01759.1_2, PK28748.1, PK20020.1_4, PK04153.1, PK16342.1,
PK06924.1_4, PK08635.1_2, PK18836.1_2, PK14966.3, PK25171.1_2, PK03654.1_2, PK01972.4_3, PK28077.1_2, PK03950.1_3, PK06458.1, PK21886.1_3, PK02802.2_2, PK24698.1_2, PK11335.1_4, PK19680.1, PK21034.1, PK09617.1, PK19239.1, PK24877.1_2, PK07450.3, PK09333.1_2, PK05021.1, PK13861.1, PK16448.1_3, PK17369.1_35,
PK14926.1_2, PK08554.1, PK04837.1, PK02168.1_2, PK01190.4, PK26082.1, PK01406.1, PK29481.1, PK28135.1, PK18595.1, PK09556.1, PK04738.2, PK03232.1_2, PK17369.1_56, PK13508.1_2, PK16754.1_2, PK08027.3_3, PK25546.1_2, PK21132.1_4, PK05922.2, PK09744.1_2, PK18100.1_4, PK00352.3, PK27491.1_2, PK23089.1_3,
PK05213.2, PK15493.1, PK28815.1, PK17501.1, PK19328.1, PK15085.1, PK22469.1_2, PK09508.2, PK21201.1_2, PK25646.1, PK04158.2, PK26817.1, PK09407.3, PK24383.1, PK01046.2, PK23228.1_2, PK15962.2, PK08188.1_5, PK16761.2_2, PK19439.2, PK01044.1_4, PK15473.1_2, PK16335.1_2, PK04382.1, PK18807.1,
PK04341.1_5, PK10955.1, PK20259.1, PK23330.1_2, PK24307.1, PK01865.1_2, PK23642.2_2, PK29784.1, PK07415.1, PK10821.1, PK04876.2, PK22307.1, PK09845.2_2, PK05449.1, PK09170.1, PK10432.2_2, PK04111.2_5, PK06535.1, PK28123.1, PK14497.2_2, PK21256.1, PK17897.1, PK29867.1, PK23003.2, PK00015.1,
PK28990.1, PK02945.1, PK06593.2_6, PK01228.5_5, PK05011.1, PK00580.1, PK08887.1, PK04020.1_2, PK27757.1, PK21475.1_2, PK26507.1_2, PK08153.2_2, PK09241.1, PK00985.1, PK25573.1, PK18110.1, PK15831.1_4, PK02823.2_2, PK11977.3_4, PK00354.1_4, PK17094.1_2, PK18558.1, PK17966.1, PK01222.1, PK29185.1,
PK11368.1, PK16335.1_3, PK19414.1, PK04092.1, PK17613.1, PK13334.1, PK02023.1, PK27257.1, PK21722.1, PK01623.1_2, PK11649.1, PK12751.1, PK27296.1, PK02793.1, PK23695.1, PK09425.1_2, PK07071.1_2, PK09957.1_2, PK21885.1_3, PK03086.1, PK03045.3, PK21622.1, PK26085.1, PK06536.1_7, PK06411.2,
PK02541.1_6, PK12827.1_2, PK27642.1, PK04094.1_5, PK21886.1_4, PK18860.1_14, PK24933.1, PK20288.1, PK11022.1_2, PK29585.1_2, PK03813.1, PK18860.1_4, PK17369.9_14, PK23711.1, PK12844.2, PK17604.2, PK19519.1, PK10073.30, PK06254.1_2, PK28228.1_3, PK03988.1_5, PK19739.1, PK06748.1, PK26236.1, PK27943.1_2,
PK12151.3, PK07690.1, PK06188.1_3, PK00080.1_3, PK14984.1, PK06049.1_2, PK29547.1, PK04660.1_2, PK18599.1_3, PK21886.2, PK04660.2, PK14684.4_3, PK11668.1_2, PK15757.1_2, PK24066.1, PK09156.1, PK03263.2, PK05750.1_2, PK00769.1, PK16840.1, PK29811.1, PK09405.2_2, PK21420.1, PK23067.1_2, PK28426.1_4,
PK15744.1_3, PK12120.1, PK09324.1_3, PK26667.1, PK16585.1_2, PK23114.1, PK16196.1_4, PK17959.1, PK14024.1_2, PK02512.1, PK03877.1, PK05734.2, PK26797.1, PK23299.1_10, PK28208.2_4, PK18746.1_2, PK03336.1_3, PK28631.1, PK12992.1_2, PK29648.1_3, PK26271.1_2, PK10783.1, PK01040.1_2, PK03186.1, PK25059.1,
PK22350.1, PK04838.1_3, PK20391.1_2, PK17348.1_2, PK22039.1_2, PK14970.1_3, PK22307.1_2, PK01655.1, PK29600.1_2, PK18931.1, PK24968.1_3, PK11018.3, PK06331.1_2, PK15907.1_2, PK20841.1_3, PK10300.6_3, PK06284.1_3, PK15016.1, PK04503.2, PK26031.1, PK18996.1, PK02247.3_3, PK23428.1_2, PK10945.1_2, PK09157.1_4,
PK15671.2_2, PK25042.1, PK25579.1, PK17439.1, PK12848.1, PK17074.2, PK09114.1_2, PK12844.1, PK28486.1, PK12478.1, PK10620.1_4, PK16972.1, PK13984.1, PK11662.1_3, PK12210.1, PK28739.1, PK09067.1_2, PK08710.1, PK02799.1_2, PK19861.1, PK27022.1, PK05880.1_2, PK27424.1_2, PK14267.1, PK11645.1,
PK20724.1_2, PK26916.1, PK02691.4, PK09275.2_2, PK23967.1_2, PK01669.1, PK00885.3, PK02657.2, PK28395.1, PK22468.1_2, PK08153.2, PK08805.1, PK17355.1, PK14278.15, PK19145.2_8, PK06284.1, PK24581.1, PK28889.1, PK04659.2_2, PK13307.1_2, PK18211.1, PK24804.1_3, PK21763.1_2, PK08741.1_3, PK28775.1_2,
PK20279.1, PK22383.1_2, PK08130.1_4, PK29498.1_2, PK13733.1_4, PK04940.1_2, PK08084.2, PK02151.3, PK17368.2, PK19002.1, PK19264.2, PK01413.2_2, PK18999.1, PK09842.1_2, PK02530.2_5, PK00599.2_2, PK28374.1, PK29815.1, PK05463.1_2, PK18198.2, PK08145.2, PK00765.1, PK25595.1_2, PK09855.3, PK15202.1_3,
PK06863.1_2, PK15058.1, PK23493.1_10, PK26024.1, PK02698.1, PK19616.1, PK22050.1, PK01029.1, PK10153.1, PK13492.1_2, PK05061.1, PK01471.1_2, PK27448.1, PK24491.1, PK07558.1_2, PK25901.1_2, PK05843.4_3, PK17267.2, PK15928.5, PK07151.1, PK15188.1, PK10301.1_3, PK09031.2, PK16702.4_2, PK05017.2_2,
PK23268.1, PK25928.1, PK16250.1_2, PK08941.1_2, PK21242.1, PK05746.1_2, PK10150.1_4, PK17145.2, PK01325.1_4, PK21668.1, PK11871.1_2, PK24587.1, PK20389.1_3, PK29205.1, PK19869.1_5, PK01042.1_5, PK09726.1_3, PK12788.1, PK29168.1_3, PK25267.1, PK04442.1_2, PK08937.1_2, PK12195.1_2, PK21132.2_3, PK12131.6_2,
PK02837.1_3, PK27399.1_2, PK09836.1_2, PK13693.1, PK09238.1, PK10905.1_2, PK19264.2_2, PK19546.1, PK11018.1_39, PK16183.1_2, PK03054.1_2, PK27183.1_4, PK10632.1, PK02987.4_236, PK19662.2, PK14645.3, PK07255.1, PK18290.1_2, PK25494.1_3, PK04941.1_3, PK25364.1, PK06423.1_2, PK16068.1, PK17797.1_2, PK05767.1,
PK23657.1, PK08084.2_2, PK26756.1_2, PK08549.1_4, PK16617.1, PK21719.1_2, PK18296.1_2, PK10953.4, PK09666.1, PK11652.3_2, PK18640.2, PK11051.1_2, PK04161.1_2, PK24550.1_2, PK23417.1, PK14023.2, PK11366.1, PK07058.2, PK07882.1, PK04748.5_2, PK22521.2, PK10319.1_3, PK27150.1_2, PK08484.3, PK08596.1_2,
PK17246.1_2, PK21461.1, PK10984.1_2, PK23348.1_2, PK21800.1_2, PK25810.1, PK00650.4, PK10992.2_3, PK11610.1, PK15810.1_7, PK05603.1_3, PK13844.1_3, PK20893.1, PK00187.2, PK01337.1_2, PK00801.1_3, PK27314.1, PK16601.1, PK15801.1_2, PK06498.1, PK04724.1_2, PK22467.1_3, PK21484.1, PK00218.1_2, PK24802.1_2,
PK16702.4, PK18027.1_6, PK01915.3_3, PK12602.3_2, PK02834.2, PK22556.1_3, PK28564.1, PK11906.1, PK03374.5, PK04408.2, PK02898.8_2, PK06080.1_2, PK22533.1_4, PK13985.2_2, PK28336.1_2, PK11314.1, PK09695.1_2, PK02097.2, PK00102.3, PK10831.1, PK03330.1_2, PK01487.1_777, PK07407.2, PK04558.1, PK06997.1_3,
PK07224.1_2, PK20784.1, PK20969.1, PK29565.1, PK21065.1_2, PK03175.1_6, PK13684.1_2, PK09651.2, PK22988.1, PK04676.1, PK15164.1_3, PK20307.1_3, PK13560.6, PK23379.1_2, PK16780.1_3, PK03261.1_4, PK00665.1, PK29315.1, PK20802.1, PK21531.2_4, PK10165.1, PK04022.1, PK00275.3, PK15957.1_2, PK10916.2,
PK21200.1, PK09594.1, PK03449.1_2, PK24572.1_2, PK09093.4, PK16299.1_115, PK16264.1_2, PK10855.1_5, PK10407.1_2, PK18601.1, PK16895.1_2, PK16220.1, PK08069.1, PK00566.1, PK24977.1_5, PK11176.6, PK09671.1, PK20894.1, PK29585.1_3, PK25218.1_2, PK13751.1, PK08381.2, PK12113.2, PK19714.1, PK21992.1,
PK11232.1_2, PK25127.1_2, PK05246.1_2, PK21370.1, PK10377.3_3, PK06957.1, PK14283.2_5, PK06669.3_2, PK12927.1_2, PK24197.1_2, PK14998.1_2, PK00800.2, PK22430.1_4, PK08768.1, PK02464.1_2, PK13448.1_3, PK12310.1, PK13497.1_4, PK18494.1_2, PK06995.4, PK00587.1_2, PK15608.1_2, PK20371.1, PK08095.2_3, PK29557.1,
PK20664.2_2, PK26183.1, PK03144.2, PK26811.1_2, PK03242.3, PK05842.1_2, PK02487.2, PK07118.1, PK00590.1, PK20920.1, PK18288.1, PK09585.1, PK12899.1, PK17813.2, PK16299.1_4, PK16421.12_7, PK05445.1_2, PK21112.1, PK19035.1, PK04960.1, PK11555.1, PK02674.1_2, PK23641.1_2, PK05265.2, PK09405.1,
PK09855.2, PK23680.1, PK08984.1, PK10694.1, PK01661.1_3, PK26075.1, PK14283.1_3, PK16028.2, PK19022.1, PK29648.1_2, PK02172.1_3, PK14837.2, PK09185.1_3, PK01719.1, PK10288.1_2, PK17231.1, PK00600.3, PK16239.1_2, PK04829.2_2, PK16895.2, PK03739.1, PK15631.1_2, PK08130.1, PK16922.1_2, PK10465.1,
PK08656.1, PK10249.1, PK02587.2, PK13560.5, PK18751.2, PK03478.3, PK03045.2_4, PK16479.1, PK20572.1, PK24732.1_2, PK07450.3_2, PK10663.1, PK28748.1_2, PK14922.1_2, PK27838.1, PK05265.2_2, PK09558.1, PK06354.1, PK18999.2, PK18047.1, PK01855.1, PK22920.1, PK00128.2, PK01408.2, PK28477.1_2,
PK29005.1, PK26497.1_2, PK26754.1_2, PK07060.1, PK16299.1_123, PK09721.1, PK15258.1, PK20925.1_2, PK24804.1_2, PK10075.2, PK23179.1_3, PK07955.1_2, PK03860.1_2, PK24247.1, PK09855.3_2, PK06134.1_3, PK11756.1, PK07186.1, PK29567.1_6, PK12231.1, PK10227.1, PK14278.1_5, PK10255.4, PK23571.1, PK15777.1,
PK26787.1_2, PK29849.1_2, PK02452.1, PK09440.1_2, PK10657.1_2, PK18191.1, PK01158.1, PK11718.1, PK10840.5, PK25584.1_3, PK16971.1_2, PK06602.1_3, PK01028.21_3, PK24037.1, PK02987.2_46, PK02962.1, PK23896.1_3, PK17524.2, PK08015.1, PK08225.2, PK12834.1_2, PK23641.1, PK14095.2, PK02987.4_64, PK06999.2_3,
PK21691.1_2, PK17720.1, PK11240.2, PK07740.3_3, PK21649.1, PK03762.1_4, PK27487.1, PK06637.1_3, PK20304.1, PK02793.1_2, PK00983.3, PK07514.2_2, PK13996.1, PK12127.1, PK27070.1_621, PK01904.4, PK20339.1_2, PK02623.2, PK23709.1, PK11506.1, PK25198.1, PK20342.1_5, PK14684.2, PK03607.1, PK23971.1,
PK20168.1_3, PK25635.1_2, PK07098.1, PK16299.1_216, PK05784.6, PK23459.1_2, PK22761.1_2, PK15788.1_2, PK15505.2, PK00590.1_2, PK18091.1, PK04161.2_2, PK28917.1, PK18133.1, PK12048.2_2, PK16196.1, PK29310.1, PK15172.1, PK09209.1, PK04438.1, PK28072.1_2, PK02677.2_84, PK00489.1_2, PK22985.1, PK01311.2,
PK07441.1_3, PK11131.1, PK21494.1, PK22938.1, PK21773.1_2, PK16813.1, PK09848.1, PK07198.5_3, PK03168.1_5, PK28079.1, PK05342.1, PK14297.4, PK14298.1_2, PK06754.1, PK15390.1_5, PK21827.1, PK24619.1, PK24928.1_2, PK05484.1, PK29688.1_2, PK05843.1, PK12718.1, PK11652.2_4, PK22877.1_2, PK24428.2,
PK03261.2, PK01733.4_3, PK16423.1_2, PK12707.2_4, PK24965.1, PK01622.1_3, PK04161.1, PK10724.1, PK17963.1, PK05886.1_2, PK05944.1_4, PK20691.1_7, PK12467.1, PK03606.1, PK26073.1, PK28947.1, PK02040.1_5, PK11816.1_2, PK27547.1_2, PK12772.4_2, PK11070.1_2, PK06188.1_2, PK02991.1_2, PK01320.5, PK03235.1_3,
PK09774.1, PK03655.1_2, PK01730.1_2, PK10705.1, PK29288.1, PK17369.9_17, PK26996.1_3, PK26144.1_5, PK13036.2_2, PK15059.1_3, PK13205.1_3, PK01433.2, PK19457.1, PK01702.1_2, PK00823.3, PK26581.1, PK22046.1, PK22839.1_2, PK05486.1, PK05969.2, PK11030.1_4, PK04897.1_3, PK15691.4, PK19730.1, PK04941.1_2,
PK22529.2, PK23595.1_3, PK17819.1, PK28949.1, PK18810.1, PK10840.2, PK06908.1_2, PK04812.1_2, PK27010.1_2, PK08108.2_4, PK03860.1_3, PK07275.1_2, PK04201.1, PK06906.2_2, PK17369.9_12, PK10273.1, PK03114.1_3, PK07499.1, PK07494.1, PK26574.1_2, PK02506.3, PK15554.1_2, PK00956.1, PK11209.1, PK04432.1_2,
PK27141.1_4, PK05055.1, PK13319.1_2, PK16241.5, PK02529.2, PK09845.1_3, PK16380.1_4, PK13070.2_2, PK26837.1, PK13428.1, PK14807.4, PK15176.1, PK26214.1_2, PK07751.1_2, PK22601.1, PK08450.1, PK24861.2, PK27454.1_2, PK24524.1, PK11555.2, PK13941.1, PK14956.1_2, PK19588.1, PK25429.1, PK13070.2,
PK16367.2, PK16299.1_263, PK13578.1, PK07532.1_4, PK16398.1_2, PK00969.1, PK00736.3_2, PK18579.1_2, PK20704.1, PK06776.1, PK05422.3, PK06614.4_196, PK01146.3, PK29306.1, PK07514.2, PK01159.1_3, PK08932.1_2, PK26437.1, PK10736.1, PK01242.1, PK10755.1, PK13968.1, PK09004.1, PK13508.1_9, PK29662.1,
PK03928.3, PK05356.1, PK15462.4, PK29640.1, PK02847.1_2, PK21684.1_2, PK08896.1_2, PK14379.1, PK16590.1_2, PK00922.1_2, PK10404.1_2, PK15390.1_6, PK13625.1, PK19680.1_2, PK05583.1, PK14909.1, PK23531.1, PK05087.1, PK25828.1_3, PK03232.2, PK23493.1_11, PK03089.1, PK02407.1, PK02033.3, PK11357.1_4,
PK08993.3, PK18501.1_2, PK04748.4, PK15966.1, PK19467.1, PK21327.1_3, PK03351.1_2, PK14073.1, PK10857.1_5, PK13268.1_7, PK07707.1, PK06904.2_3, PK01433.2_2, PK19306.1_2, PK01520.1_3, PK11502.3, PK10617.1, PK10672.1_2, PK26996.1, PK16050.1_3, PK16035.2, PK20103.1_2, PK18562.1, PK14729.1, PK09224.1,
PK22730.1_4, PK03844.2, PK02872.2, PK07440.2_2, PK29587.1, PK20713.1, PK24605.1_4, PK29284.1, PK23860.1, PK18558.1_6, PK01301.3, PK09197.2, PK02936.2_2, PK15736.1_2, PK26688.1_2, PK16453.1_3, PK17825.2, PK04994.1_2, PK08424.1_3, PK05342.1_3, PK01228.7_2, PK12254.1_2, PK01774.3, PK02748.1_5, PK11526.2,
PK00517.3_2, PK15675.1, PK06754.2, PK10987.1_3, PK18009.1, PK15793.1, PK24312.1, PK01269.4_2, PK27070.1_173, PK14089.1_2, PK12707.2_3, PK14531.1, PK11472.2_2, PK10900.5_2, PK14633.1_6, PK06722.1, PK23293.1, PK17626.1, PK26807.1, PK16241.9, PK18965.1_3, PK15928.1_3, PK15917.1, PK06069.2_2, PK12313.1,
PK04542.1_3, PK06679.1, PK12027.2, PK23191.1_2, PK04897.1_2, PK28206.1, PK06997.1_2, PK04669.1_3, PK19527.3, PK18631.1, PK12856.1_2, PK11335.2, PK04432.1, PK05526.1_2, PK24377.1, PK05912.1_4, PK17287.1, PK10058.1_2, PK23999.1, PK10433.5_2, PK20424.1, PK07955.1, PK25713.1, PK28214.1, PK13148.1,
PK24376.1, PK12041.2, PK22139.1, PK02490.1, PK02719.3_3, PK26442.1, PK14700.2_2, PK14521.1_2, PK15840.1, PK02382.1, PK10377.3_2, PK02987.4_32, PK09160.1_3, PK03799.1, PK03049.1_2, PK05651.1, PK28426.1, PK08741.1_8, PK04054.1_3, PK22006.1, PK10525.1, PK03759.1, PK25834.1_46, PK23348.1, PK02634.1_2,
PK06021.1, PK00534.3, PK12849.3, PK13846.1, PK22621.2, PK15117.1_2, PK06770.1, PK06114.1_2, PK01413.1_5, PK20761.1, PK04440.3, PK08460.2, PK11339.1, PK08559.2, PK13954.2, PK05648.1, PK16733.1_2, PK22877.1_3, PK19887.1, PK06612.2, PK07426.1_4, PK13508.1_5, PK24877.1_3, PK22729.2, PK02987.4_55,
PK24954.1_2, PK02751.1_2, PK06930.2_3, PK22514.1, PK29535.1, PK29011.1, PK15472.1, PK15691.3, PK10086.1, PK23270.1, PK29688.1, PK25803.1_3, PK03132.1_2, PK27864.1, PK06995.2_2, PK03087.1, PK17369.3_3, PK20948.1_6, PK02768.1, PK13280.28, PK16754.1, PK24569.1, PK16922.1_3, PK09324.1_2, PK27664.1,
PK15741.1, PK08910.1_2, PK11159.1, PK02109.2, PK17369.1_72, PK19330.1, PK17369.9_13, PK14981.2, PK08739.1, PK24676.1, PK10900.5, PK01543.1_5, PK00976.1, PK08155.1_3, PK18188.1_2, PK25901.1, PK10168.1, PK02887.2, PK03279.2_3, PK07894.1_5, PK13948.2_2, PK22692.1, PK22720.1_3, PK08159.1_2, PK02293.2_4,
PK08095.2, PK00840.1, PK15162.1, PK17210.2_2, PK21570.3, PK16093.1_4, PK06546.1, PK12994.1_3, PK02534.1, PK12597.1, PK21200.2, PK14747.1_2, PK24599.2, PK08629.1_2, PK08910.1_3, PK29811.1_2, PK16138.1_2, PK18884.2, PK03634.2_2, PK20452.1, PK06180.2_2, PK05084.1_2, PK03441.1, PK24705.1, PK05101.2_3,
PK16752.1_2, PK20089.1_2, PK02152.1_2, PK13779.1, PK24902.1_2, PK00237.1, PK29448.1_2, PK13866.1, PK16720.1, PK11119.1_2, PK08645.1_2, PK03236.3, PK21733.1, PK10811.1_3, PK14528.1_4, PK26444.1_2, PK23503.1, PK05770.1, PK05310.1, PK03978.1_3, PK02838.3_2, PK05465.1, PK08335.1, PK00382.1_3, PK05326.3,
PK09335.1, PK25282.2, PK24605.1_19, PK23970.1, PK12258.2, PK29534.1, PK22782.1_3, PK00256.9_2, PK24921.1_2, PK10840.3, PK15323.2_5, PK04875.2_4, PK18092.1, PK07440.1_2, PK02850.1_2, PK29151.1_2, PK25588.1, PK27400.1, PK00128.1, PK22430.1_2, PK03666.2_2, PK16423.1_4, PK21373.1, PK15213.1_3, PK27141.1,
PK03744.4_2, PK18419.2, PK15462.5, PK00841.1_2, PK08264.1, PK05855.1_2, PK04531.1_3, PK19724.1, PK28896.1, PK01770.1_2, PK12583.2, PK16600.1_2, PK07532.1_3, PK04091.1_3, PK07037.2, PK21445.1, PK11502.2, PK10953.3, PK14524.1, PK13136.5_2, PK01527.2, PK15857.1, PK18860.1_2, PK29207.1, PK21668.1_2,
PK21645.1_2, PK19666.1, PK17369.3, PK03246.4, PK12052.1, PK17702.1_3, PK07683.1, PK24471.1, PK09653.4, PK12210.1_3, PK25581.1_2, PK21313.1, PK18760.1, PK17448.1, PK00231.2, PK02497.2_2, PK18086.1_2, PK18930.1, PK07816.1, PK04463.1, PK26688.1, PK14447.1_4, PK17861.2, PK07700.1, PK12772.4,
PK07867.4, PK17408.1, PK09335.1_3, PK22320.1, PK17989.1, PK13881.1, PK23858.1, PK13954.1_2, PK18413.1, PK23110.1_2, PK13508.1, PK07728.1, PK12526.1_2, PK17030.1_2, PK14256.1, PK13768.1_2, PK10867.1_2, PK20663.1_3, PK05533.8, PK16085.1, PK16196.1_5, PK04273.2, PK02541.2_4, PK14482.1, PK26053.1,
PK05832.1, PK04637.2_2, PK29846.1, PK14922.2, PK13364.1_2, PK27619.1, PK24392.1, PK12754.1, PK08521.1, PK05868.1, PK22315.1_3, PK03024.1, PK23555.1_3, PK04177.1, PK19474.1, PK03816.1, PK22040.1_3, PK01936.1_3, PK16608.1_2, PK26488.1, PK20597.1_2, PK17582.1_2, PK23428.1, PK28468.1, PK09502.1_2,
PK05385.3, PK07075.1, PK14033.2, PK04637.2, PK03783.1_3, PK27288.1_2, PK11018.3_12, PK03024.3, PK00684.1, PK00572.1_2, PK17278.1_2, PK03978.1_7, PK04850.1, PK10145.2, PK04748.3_2, PK02850.1, PK13041.1_7, PK02580.1_3, PK27943.1_3, PK08523.2, PK11908.3_3, PK29667.1, PK27099.1_3, PK27607.1_2, PK06193.1_2,
PK10326.1, PK14890.1, PK13172.1, PK01334.1, PK02617.1, PK21885.1_2, PK23655.1, PK16527.1, PK10618.1, PK17751.3, PK05714.2, PK12278.1, PK19808.1_2, PK05784.5, PK05774.1, PK16531.1_3, PK24954.1, PK09195.1_2, PK08911.2, PK25626.1, PK14490.2, PK06086.1, PK28931.1, PK01320.7, PK29592.1,
PK01972.4_4, PK10997.3, PK08159.1, PK21082.1, PK28709.1_2, PK23876.1_2, PK18723.1, PK07790.2, PK16189.1_3, PK20079.2, PK06545.1, PK02541.1_5, PK06532.1_4, PK08658.2, PK22870.1_4, PK06574.1_3, PK17194.1, PK18267.1, PK08728.1, PK16448.2_3, PK24671.1, PK02960.1, PK02987.4_33, PK07894.1_2, PK29770.1_3,
PK23400.1, PK19593.1_2, PK03685.2, PK27768.1_2, PK02773.1, PK16384.1, PK02151.3_2, PK17088.1, PK03400.3, PK08805.1_2, PK24511.1_4, PK26198.1, PK11952.1, PK20512.1, PK00330.1_4, PK25710.1, PK25804.1_2, PK12383.2, PK04885.1_2, PK16354.1_2, PK05936.1, PK19466.3, PK26195.1, PK21251.1_3, PK06365.1,
PK01337.1, PK03877.1_2, PK09946.1, PK07069.1, PK01969.1_3, PK02980.3_2, PK22156.1, PK21099.1, PK15863.1, PK03011.1_2, PK26511.1_2, PK04187.1, PK06661.1_3, PK19373.1_4, PK14283.2_4, PK13352.1, PK25767.1_13, PK23777.2, PK00495.1, PK05128.2_2, PK26637.1_3, PK04748.5_3, PK05408.1_2, PK24977.1_4, PK16028.1,
PK27322.1, PK15303.1, PK18558.1_3, PK06968.1_3, PK11610.1_4, PK04116.1, PK18375.1_2, PK03045.2_3, PK29003.1_2, PK04417.1, PK29439.1_3, PK04919.1_4, PK07801.1, PK01927.5, PK09263.1, PK29027.1, PK04248.2, PK10280.1, PK02677.2_43, PK27100.1_2, PK01158.1_2, PK04272.1, PK27025.1_3, PK07129.1_3, PK05297.1,
PK07536.3, PK08451.2_2, PK05013.2, PK27642.1_2, PK25262.1, PK15831.1_5, PK25180.1, PK00052.1_2, PK02546.1, PK22017.1, PK04960.1_2, PK08280.2, PK15668.1, PK06605.1_3, PK14073.1_2, PK07442.1_2, PK25308.1, PK09641.2, PK06086.3, PK26596.1, PK24524.1_2, PK05117.2, PK21560.2, PK25979.1, PK23369.1,
PK20379.1_3, PK06201.1, PK22389.1_5, PK14193.1_2, PK20764.1_2, PK20249.1, PK24758.1, PK25169.1, PK07706.3, PK09004.2, PK15492.1_2, PK11507.1, PK09513.1, PK26114.1_2, PK17796.2_2, PK19153.1, PK13070.1, PK24698.1_3, PK24386.2_2, PK06605.1, PK03306.1_2, PK05476.3, PK16851.1, PK14396.1, PK02819.1,
PK05445.1, PK26625.1, PK00270.1, PK15571.1_3, PK20881.2_2, PK25149.1_3, PK21534.1_2, PK15795.2_2, PK12523.1_2, PK04633.1_2, PK08417.1, PK24987.1_2, PK15524.1_3, PK07077.1, PK23392.1_2, PK16866.2, PK25296.1_2, PK24663.2_2, PK02978.1_2, PK13041.1_3, PK06916.1, PK09703.2, PK21681.1_2, PK25169.1_2, PK06844.1,
PK09751.1, PK27619.1_2, PK03968.2, PK26695.1, PK09733.1, PK17846.1_2, PK08658.1_3, PK02557.1, PK05101.2, PK05820.1, PK27428.1, PK25584.1, PK14117.1_2, PK21729.1, PK16478.1, PK07593.1, PK13846.2, PK08387.3, PK13811.1, PK10665.1, PK06284.1_4, PK13985.3_2, PK16604.1, PK16115.1_3, PK02254.1,
PK13350.2_4, PK16671.1, PK21099.1_2, PK15311.1_3, PK11116.1, PK22769.1_2, PK10465.2, PK05128.2, PK18189.1, PK18703.1, PK29412.1, PK03746.1_2, PK13497.1_5, PK05014.1_3, PK15508.1, PK14184.1, PK02052.6, PK25460.1, PK08635.1_3, PK06995.1_3, PK13943.1, PK29585.1_4, PK27080.1, PK07314.1_3, PK02003.1_2,
PK09275.2, PK06029.1, PK11016.1_2, PK27286.1, PK15465.1, PK29587.1_2, PK20810.1, PK27707.1_2, PK12164.1, PK17635.1_4, PK12032.1, PK03058.3_6, PK05924.1_4, PK03221.1_5, PK17797.1, PK10111.2, PK14193.1_4, PK11663.2, PK03243.1, PK08935.3_2, PK06605.1_2, PK04662.1, PK02697.2_2, PK19005.1_2, PK24645.1,
PK11308.1, PK20439.1, PK03191.1_2, PK13545.1, PK13793.2, PK28418.1_8, PK11444.1_6, PK02583.1, PK01795.9_2, PK19521.1_3, PK26089.1, PK11406.1, PK02653.1, PK28743.1, PK01623.2_2, PK19414.1_4, PK25064.1, PK18682.1, PK12856.1, PK00984.2, PK16366.1, PK05874.1, PK01642.1, PK16583.2, PK08654.1_4,
PK00311.1, PK01224.1, PK20395.1_2, PK24671.1_2, PK03928.3_2, PK16926.1_3, PK17538.1, PK28582.1, PK00552.2, PK25512.1, PK07343.1, PK10913.1, PK20927.1_4, PK05246.2, PK19173.3_31, PK06957.2_2, PK07091.1, PK06499.2_2, PK28316.1, PK22835.1, PK10433.2_2, PK17904.1, PK14633.1, PK02052.5, PK19504.1,
PK26480.1, PK00052.1_3, PK16818.1_3, PK05436.1, PK16304.1_2, PK02576.1, PK13443.1_3, PK13083.1, PK18858.1_3, PK07032.1_4, PK05046.1_2, PK15315.1, PK03582.1_2, PK08522.2, PK11014.1_2, PK23383.2_2, PK12027.2_2, PK10438.1_2, PK10605.1, PK03236.2_2, PK06525.1, PK24877.1, PK23995.2_2, PK16403.1_2, PK12719.1,
PK29875.1, PK27017.1, PK04117.1, PK03879.1, PK03232.2_2, PK04723.1_2, PK04667.3, PK07122.1, PK10490.2_2, PK02336.1_2, PK19813.3, PK11238.1_2, PK03113.1, PK09589.1_2, PK13799.2_2, PK07690.1_3, PK12031.1, PK02757.1_3, PK18600.1_2, PK14084.1, PK10014.1, PK25293.1_35, PK23377.1_2, PK02557.1_2, PK09608.1_2,
PK14073.1_4, PK15492.1, PK08016.1, PK24042.2, PK25616.1_2, PK27265.1, PK19216.1, PK05117.2_2, PK02987.4_274, PK10424.1, PK04234.1, PK02132.1, PK15327.1, PK22617.1_2, PK28239.1_2, PK13464.2, PK28680.1_2, PK12680.1_2, PK04373.2, PK29284.1_4, PK28391.1, PK27319.2, PK15231.1, PK24674.1_3, PK09665.1,
PK27081.1_3, PK03744.2, PK24732.1, PK00148.1, PK08076.1, PK13512.1, PK06554.1_2, PK17956.1, PK06245.1_2, PK17819.1_2, PK27153.1, PK11310.2, PK19450.1_3, PK13927.1, PK06599.1_2, PK16739.1, PK07119.1_2, PK26279.1, PK13420.2, PK16446.1_2, PK28755.1_3, PK24745.1, PK08422.1, PK21992.1_2, PK28775.1,
PK03173.1_2, PK09330.1, PK13136.5, PK02307.1, PK09408.1_5, PK27750.1_4, PK17278.1, PK20849.2, PK19073.1, PK12075.1, PK11505.1, PK24315.1, PK12275.4_6, PK03673.1, PK06511.2, PK07024.1, PK21376.1, PK13136.7, PK14665.7, PK07157.1, PK14638.1_3, PK01661.1, PK23245.1, PK07519.1_3, PK16519.1_2,
PK04158.1, PK24245.1, PK02034.1, PK13965.1, PK04702.1_29, PK28181.1, PK10156.1_3, PK07728.1_2, PK14089.1_3, PK09352.2_2, PK24513.1_3, PK03422.2, PK28309.1, PK02899.1, PK26190.2, PK04619.1, PK14684.4, PK04111.2_3, PK25862.1_2, PK26756.1_3, PK26637.1, PK29679.1_2, PK00338.1, PK00817.1, PK17561.2,
PK19771.1, PK25779.1, PK14679.1, PK07422.1_3, PK06288.1, PK10204.2, PK16887.1, PK17325.1, PK17369.3_8, PK09654.1_2, PK27377.1, PK01669.1_2, PK10068.1, PK08470.1, PK10832.1_5, PK06614.4_181, PK18429.1, PK17109.1, PK08974.3, PK22040.1, PK09357.1, PK22417.1_2, PK15231.1_2, PK19727.1_3, PK01301.1,
PK01413.2_3, PK14024.1, PK09219.1, PK25595.1_3, PK08089.1_2, PK01023.14_18, PK07543.1_2, PK17369.9_4, PK10941.1_3, PK23185.1, PK09901.1_2, PK19839.1_2, PK10433.2, PK26581.1_2, PK23926.1, PK17726.1_8, PK10676.2_3, PK25593.1_4, PK20664.1_2, PK24021.1, PK09495.1, PK03041.2, PK15475.1, PK28060.1, PK17604.1,
PK17954.1_3, PK03478.1_2, PK11269.1_2, PK20421.1, PK17376.1_2, PK02677.2_91, PK13469.1, PK08681.4, PK02074.1, PK19869.1_2, PK20244.1, PK10798.1, PK28935.1, PK09212.1_3, PK15483.1_2, PK02083.4_2, PK03390.1, PK02329.1_5, PK13560.6_2, PK10774.1, PK17248.3_2, PK04232.1, PK25618.1_2, PK26637.2_2, PK17118.1_2,
PK22326.1, PK06486.1_2, PK04439.1, PK01204.1, PK00624.3, PK12411.1, PK07712.1, PK02084.1, PK02321.1, PK15999.1, PK16780.1_4, PK05585.1_4, PK09383.1_2, PK13062.1, PK01494.1_2, PK14700.3, PK06190.1, PK07709.3, PK14403.1, PK20893.1_2, PK09054.1, PK17011.1, PK02897.1_3, PK23858.1_2, PK23445.1_2,
PK05166.3, PK02574.1_5, PK10473.2, PK02635.1_2, PK09948.3, PK14278.12, PK16415.1_2, PK06342.1_4, PK15917.1_2, PK04627.1, PK04061.2_2, PK28837.1, PK13758.1, PK18162.1_2, PK07758.1_2, PK06069.2, PK29103.1, PK05612.3, PK13177.2, PK19617.2, PK12512.1, PK20404.1, PK02763.1, PK29418.1, PK09266.1_4,
PK14298.1, PK13532.1_4, PK02237.1_2, PK23565.2, PK10260.1_2, PK18415.1_2, PK05590.1, PK21313.1_3, PK09991.1, PK08769.1_2, PK29566.1, PK05614.1, PK11423.1_3, PK10534.1_2, PK13481.1_4, PK10259.1, PK03859.1_3, PK21473.2, PK01321.1, PK02407.1_2, PK01023.10, PK18223.1, PK03994.1, PK13827.1_2, PK06966.1_2
